Organism: Solanum tuberosum
Source: MapMan bin assignment (Mercator4 v7, UniTato)

Genes assigned to this bin (13):
Soltu.DM.11G006110, Soltu.DM.12G015090, Soltu.DM.11G021560, Soltu.DM.03G030780, Soltu.DM.01G023450, Soltu.DM.03G035760, Soltu.DM.06G034910, Soltu.DM.11G013740, Soltu.DM.08G014610, Soltu.DM.11G023770, Soltu.DM.03G035730, Soltu.DM.01G037840, PGSC0003DMG400043646

MapMan bin: Phytohormone action > cytokinin > perception and signal transduction > histidine-aspartate phosphorelay signal transduction > signal transducer *(AHP1/2/++)
Identifier: 10.4.2.1.2
Parent bin: Phytohormone action > cytokinin > perception and signal transduction > histidine-aspartate phosphorelay signal transduction
